Lipid metabolism > phytosterol biosynthesis > phytosterol esterification > phospholipid:sterol acyltransferase
Physcomitrium patens, MapMan bin assignment (PLAZA 5.0)

Identifier: 5.5.4.1
Parent bin: Lipid metabolism > phytosterol biosynthesis > phytosterol esterification

Genes assigned to this bin (1):
- LOC112293950 (phospholipid--sterol O-acyltransferase)
